Lipoprotein biosynthesis (signal peptide cleavage) in Pelistega suis

Class: Protein modification. Proteins placed by automatic annotation (unreviewed entries).

Other members. Genes: lspA (HKX39_03440, A0A849P2G8)
